Triacylglycerol biosynthesis in Prunus avium

Class: Glycerolipid metabolism. Proteins placed by automatic annotation (unreviewed entries).

Member: diacylglycerol O-acyltransferase (EC 2.3.1.20); long-chain-alcohol O-fatty-acyltransferase (EC 2.3.1.75). Genes: LOC110753512 (A0A6P5S8J2), LOC110754615 (A0A6P5SAG9), LOC110757847 (A0A6P5SGY6), LOC110761586 (A0A6P5SSF8), LOC110761604 (A0A6P5SSH4), LOC110761563 (A0A6P5SU08), LOC110761554 (A0A6P5SZW6), LOC110765138 (A0A6P5T9N1), LOC110765145 (A0A6P5T9T0), LOC110765144 (A0A6P5T9Y4), LOC110765149 (A0A6P5T9Z1), LOC110767191 (A0A6P5TG95), LOC110767843 (A0A6P5TJ67), LOC110767831 (A0A6P5TJD3)
  an acyl-CoA + a 1,2-diacyl-sn-glycerol = a triacyl-sn-glycerol + CoA [RHEA:10868]
  a long chain fatty alcohol + a fatty acyl-CoA = a long-chain alcohol wax ester + CoA [RHEA:38443]
Other members. Genes: LOC110749273 (A0A6P5RVB8)
